Organism: Homo sapiens
Evidence: text mining, prediction, high-throughput screens or automatic expansion of pathway diagrams; not curated as such by hand

Text-mined or predicted regulation:
1. Transcription factors without a cited paper, each regulates transcription of [this gene product]: CTCF, E2F1, FOS, TFAP2C [PAZAR, DoRothEA confidence D]

Intercellular roles and location: intracellular

Target: ACSM4
Identifier: P0C7M7
Protein name: Acyl-coenzyme A synthetase ACSM4, mitochondrial